Nitrotoluene degradation - Woronichinia naegeliana
KEGG pathway wna00633
Organism: Woronichinia naegeliana (Prokaryotes > Bacteria > Cyanobacteriota > Woronichinia)
The steps and any description are KEGG's general ones. This genome's genes are matched to them by orthology.
Only part of this genome's gene assignments is listed here.
Class: Metabolism > Xenobiotics biodegradation and metabolism

[Reactions]
* 2,4-Diamino-6-nitrotoluene <=> 2,4-Diamino-6-hydroxylaminotoluene (R08034, EC 1.12.99.6). Catalysed by hydrogenase large subunit: KA717_31555; hydrogenase small subunit: KA717_31570.
